One subsystem of Path2Models BMID000000142021, a genome-scale metabolic model of Pyrobaculum oguniense (strain DSM 13380 / JCM 10595 / TE7): 8 reactions and 6 genes.
The model assigns no subsystems; reactions are grouped by the KEGG pathway of their KEGG reaction, so a group may be only a fragment of its pathway. Arrows are two-way because the pipeline did not curate directions.

- H(+) + 4-Carboxy-2-hydroxymuconate semialdehyde <=> 3,4-dihydroxybenzoate + dioxygen in the intracellular. Protocatechuate:oxygen 4,5-oxidoreductase (decyclizing) (EC 1.13.11.8), encoded by Pogu_1799.
- 3 H(+) + NADH(2-) + anthranilate + dioxygen <=> CO(2) + NH4(+) + catechol + NAD(+) in the intracellular. Anthranilate,NADH:oxygen oxidoreductase (1,2-hydroxylating, deaminating, decarboxylating) (EC 1.14.12.1), encoded by Pogu_1789 or Pogu_1802.
- 3 H(+) + anthranilate + dioxygen + NADPH <=> CO(2) + NH4(+) + catechol + NADP(+) in the intracellular. Anthranilate,NADPH:oxygen oxidoreductase (1,2-hydroxylating, deaminating, decarboxylating) (EC 1.14.12.1), encoded by Pogu_1789 or Pogu_1802.
- H(+) + 2-oxo-2H-pyran-4,6-dicarboxylate + methanol <=> 3-O-methylgallate + dioxygen in the intracellular. 3-O-Methylgallate:oxygen 4,5-oxidoreductase (decyclizing) (EC 1.13.11.-, 1.13.11.8), encoded by Pogu_1799.
- H(+) + 4-carboxy-2-hydroxy-6-methoxy-6-oxohexa-2,4-dienoate <=> 3-O-methylgallate + dioxygen in the intracellular. 3-O-methylgallate:oxygen 3,4-oxidoreductase (decyclizing) (EC 1.13.11.-, 1.13.11.8), encoded by Pogu_1799.
- 2 H(+) + (1E)-4-oxobut-1-ene-1,2,4-tricarboxylate <=> dioxygen + gallate in the intracellular. Gallate:oxygen 4,5-oxidoreductase (decyclizing) (EC 1.13.11.57, 1.13.11.8), encoded by Pogu_1799.
- H2O + Benzoyl phosphate <=> 2 H(+) + benzoate + phosphate in the intracellular. Benzoyl phosphate phosphohydrolase (EC 3.6.1.7), encoded by Pogu_2153.
- H2O + crotonoyl-CoA(4-) <=> (S)-3-hydroxybutanoyl-CoA(4-) in the intracellular. (S)-3-Hydroxybutanoyl-CoA hydro-lyase (EC 4.2.1.-, 4.2.1.116, 4.2.1.17, 4.2.1.55), encoded by Pogu_1909 or Pogu_2677.

Genes: Pogu_1799, Pogu_1789, Pogu_1802, Pogu_2153, Pogu_1909, Pogu_2677

Subsystem: Aminobenzoate degradation